One subsystem of AGORA2 Parascardovia denticolens F0305, a genome-scale metabolic model of Parascardovia denticolens F0305, version 2.01: 18 reactions and 8 genes.
Reactions are grouped by the subsystem they have in other AGORA2 strains.

1. dihydroneopterin aldolase, EC 4.1.2.25
   Dihydroneopterin => 2-Amino-4-hydroxy-6-hydroxymethyl-7,8-dihydropteridine + glycolaldehyde  (cytoplasm)
   Genes: HMPREF9017_RS02590

2. dihydropteroate synthase, EC 2.5.1.15
   2-Amino-4-hydroxy-6-hydroxymethyl-7,8-dihydropteridine + 4-Aminobenzoate => Dihydropteroate + H2O  (cytoplasm)
   Genes: HMPREF9017_RS02585

3. dihydrofolate synthase, EC 6.3.2.12
   ATP + Dihydropteroate + L-glutamate => ADP + 7,8-Dihydrofolate + H+ + phosphate  (cytoplasm)
   Genes: HMPREF9017_RS04985 and HMPREF9017_RS04985

4. dihydrofolate reductase, EC 1.5.1.3
   7,8-Dihydrofolate + NADP+ <=> Folate + NADPH  (cytoplasm)
   Genes: HMPREF9017_RS02515

5. Dihydrofolate Reductase, EC 1.5.1.3
   7,8-Dihydrofolate + H+ + NADPH <=> NADP+ + 5,6,7,8-Tetrahydrofolate  (cytoplasm)
   Genes: HMPREF9017_RS02515

6. TetrahydrofolateL-glutamate gamma-ligase (ADP-forming), EC 6.3.2.17
   ATP + L-glutamate + 5,6,7,8-Tetrahydrofolate => ADP + H+ + phosphate + Tetrahydrofolyl-[Glu](2)  (cytoplasm)
   Genes: HMPREF9017_RS04985 and HMPREF9017_RS04985

7. Formate-Tetrahydrofolate Ligase, EC 6.3.2.17
   ATP + Formate + 5,6,7,8-Tetrahydrofolate => 10-Formyltetrahydrofolate + ADP + phosphate  (cytoplasm)
   Genes: HMPREF9017_RS05480

8. Folylpolyglutamate Synthetase (10Fthf), EC 6.3.2.17
   10-Formyltetrahydrofolate + ATP + 4 L-glutamate => 10-formyltetrahydrofolate-[Glu](5) + ADP + 3 H2O + H+ + phosphate  (cytoplasm)
   Genes: HMPREF9017_RS04985 and HMPREF9017_RS04985

9. Methenyltetrahydrofolate Cyclohydrolase, EC 3.5.4.9
   H2O + 5,10-Methenyltetrahydrofolate <=> 10-Formyltetrahydrofolate + H+  (cytoplasm)
   Genes: HMPREF9017_RS05480 or (HMPREF9017_RS03510 and HMPREF9017_RS03510)

10. 2-amino-4-hydroxy-6-hydroxymethyldihydropteridine diphosphokinase, EC 2.7.6.3
   2-Amino-4-hydroxy-6-hydroxymethyl-7,8-dihydropteridine + ATP => 2-Amino-4-hydroxy-6-hydroxymethyl-7,8-dihydropteridine diphosphate + AMP + H+  (cytoplasm)
   Genes: HMPREF9017_RS02590

11. dihydropteroate synthase, EC 2.5.1.15
   2-Amino-4-hydroxy-6-hydroxymethyl-7,8-dihydropteridine diphosphate + 4-Aminobenzoate => Dihydropteroate + Diphosphate  (cytoplasm)
   Genes: HMPREF9017_RS02585

12. 5-Formethyltetrahydrofolate Cyclo-Ligase, EC 6.3.3.2
   5-formyltetrahydrofolate(2-) + ATP => ADP + 5,10-Methenyltetrahydrofolate + phosphate  (cytoplasm)
   Genes: HMPREF9017_RS01935

13. Methylenetetrahydrofolate Dehydrogenase (NADP), EC 1.5.1.5
   5,10-Methylenetetrahydrofolate + NADP+ <=> 5,10-Methenyltetrahydrofolate + NADPH  (cytoplasm)
   Genes: HMPREF9017_RS03510 and HMPREF9017_RS03510

14. GTP 7, 8-8, 9-Dihydrolase, EC 3.5.4.16
   GTP + H2O => Formamidopyrimidine nucleoside triphosphate  (cytoplasm)
   Genes: HMPREF9017_RS02580

15. Formamidopyrimidine Nucleoside Triphosphate 7, 8-8, 9-Dihydrolase, EC 3.5.4.16
   Formamidopyrimidine nucleoside triphosphate + H2O => 2,5-Diaminopyrimidine nucleoside triphosphate + Formate + H+  (cytoplasm)
   Genes: HMPREF9017_RS02580

16. GTP 7, 8-8, 9-Dihydrolase, EC 3.5.4.16
   2,5-Diaminopyrimidine nucleoside triphosphate => 2,5-Diamino-6-(5-triphosphoryl-3,4-trihydroxy-2-oxopentyl)- amino-4-oxopyrimidine  (cytoplasm)
   Genes: HMPREF9017_RS02580

17. 2-Amino-4-Hydroxy-6- (Erythro-1, 2, 3-Trihydroxypropyl) Dihydropteridine Triphosphate 7, 8-8, 9-Dihydrolase, EC 3.5.4.16
   7,8-dihydroneopterin 3-triphosphate(4-) + H2O => 2,5-Diamino-6-(5-triphosphoryl-3,4-trihydroxy-2-oxopentyl)- amino-4-oxopyrimidine  (cytoplasm)
   Genes: HMPREF9017_RS02580

18. 5-Methyltetrahydrofolate:NAD+ Oxidoreductase / Ec:1.5.1.20
   5-Methyltetrahydrofolate + NAD+ <=> 2 H+ + 5,10-Methylenetetrahydrofolate + NADH  (cytoplasm)

Subsystem: Folate metabolism